Organism: Tenacibaculum singaporense. Proteins placed by automatic annotation (unreviewed entries).

Sub-pathway: AMP from ADP
Step 1 of 1: adenylate kinase (EC 2.7.4.3). Genes: adk (D6T69_05455, A0A3S8R5E3)
  AMP + ATP = 2 ADP [RHEA:12973]

Pathway: AMP biosynthesis via salvage pathway (purine metabolism) in Tenacibaculum singaporense.
